N(7)-methylguanine-tRNA biosynthesis in Caproicibacterium amylolyticum

Class: tRNA modification. Proteins placed by automatic annotation (unreviewed entries).

Member: tRNA (guanine(46)-N(7))-methyltransferase (EC 2.1.1.33). Genes: trmB (H6X83_03525, A0A7G9WJ53)
  guanosine(46) in tRNA + S-adenosyl-L-methionine = N(7)-methylguanosine(46) in tRNA + S-adenosyl-L-homocysteine [RHEA:42708]
